Carbohydrate-active enzymes of one genome, by CAZy family (locus or protein name [GenBank protein]).
Glycoside Hydrolases (GH) in 1 proteins

GH108 (1): CP-T1_0067 [AFC22449.1]

Together, these records describe Vibrio phage CP-T1.